L-lysine biosynthesis via DAP pathway in Gemmatimonas phototrophica

Class: Amino-acid biosynthesis. Proteins placed by automatic annotation (unreviewed entries).

Sub-pathway: (S)-tetrahydrodipicolinate from L-aspartate
Step 1 of 4: aspartate kinase (EC 2.7.2.4). Genes: GEMMAAP_09630 (A0A143BKJ7)
  L-aspartate + ATP = 4-phospho-L-aspartate + ADP [RHEA:23776]
Step 1 of 4: aspartate kinase (EC 2.7.2.4); homoserine dehydrogenase (EC 1.1.1.3). Genes: GEMMAAP_07505 (A0A143BIA1)
  L-aspartate + ATP = 4-phospho-L-aspartate + ADP [RHEA:23776]
  L-homoserine + NADP(+) = L-aspartate 4-semialdehyde + NADPH + H(+) [RHEA:15761]
  L-homoserine + NAD(+) = L-aspartate 4-semialdehyde + NADH + H(+) [RHEA:15757]
Step 3 of 4: 4-hydroxy-tetrahydrodipicolinate synthase (EC 4.3.3.7). Genes: dapA (GEMMAAP_09620, A0A143BJ36)
  L-aspartate 4-semialdehyde + pyruvate = (2S,4S)-4-hydroxy-2,3,4,5-tetrahydrodipicolinate + H2O + H(+) [RHEA:34171]
Step 4 of 4: 4-hydroxy-tetrahydrodipicolinate reductase (EC 1.17.1.8). Genes: dapB (GEMMAAP_09625, A0A143BJ24)
  (S)-2,3,4,5-tetrahydrodipicolinate + NAD(+) + H2O = (2S,4S)-4-hydroxy-2,3,4,5-tetrahydrodipicolinate + NADH + H(+) [RHEA:35323]
  (S)-2,3,4,5-tetrahydrodipicolinate + NADP(+) + H2O = (2S,4S)-4-hydroxy-2,3,4,5-tetrahydrodipicolinate + NADPH + H(+) [RHEA:35331]

Sub-pathway: L-lysine from DL-2,6-diaminopimelate
Step 1 of 1: diaminopimelate decarboxylase (EC 4.1.1.20). Genes: lysA (GEMMAAP_09440, A0A143BKC7)
  meso-2,6-diaminopimelate + H(+) = L-lysine + CO2 [RHEA:15101]
